CTP biosynthesis via de novo pathway in Phanerochaete carnosa HHB-10118-sp

Class: Pyrimidine metabolism. Proteins placed by automatic annotation (unreviewed entries).

Sub-pathway: CTP from UDP
Step 2 of 2: CTP synthase (glutamine hydrolyzing) (EC 6.3.4.2). Genes: PHACADRAFT_118408 (K5V242)
  UTP + L-glutamine + ATP + H2O = CTP + L-glutamate + ADP + phosphate + 2 H(+) [RHEA:26426]
